Organism: Desulfovibrio piger. Proteins placed by automatic annotation (unreviewed entries).

Member: ethanolamine ammonia-lyase (EC 4.3.1.7). Genes: eutB (DESPIGER_1263, A0A1K1LEG3), eutC (DESPIGER_1262, A0A1K1LEI3)
  ethanolamine = acetaldehyde + NH4(+) [RHEA:15313]

Pathway: ethanolamine degradation (amine and polyamine degradation) in Desulfovibrio piger.
